cGMP-PKG signaling pathway - Phocoena phocoena (harbor porpoise)
KEGG pathway pphc04022
Organism: Phocoena phocoena (harbor porpoise) (Eukaryotes > Animals > Mammals > Artiodactyla)
Projected from a reference pathway through KEGG orthologs, so not all of it need apply to this organism.
Only part of this genome's gene assignments is listed here.
Class: Environmental Information Processing > Signal transduction

Cyclic GMP (cGMP) is the intracellular second messenger that mediates the action of nitric oxide (NO) and natriuretic peptides (NPs), regulating a broad array of physiologic processes. The elevated intracellular cGMP level exerts its physiological action through two forms of cGMP-dependent protein kinase (PKG), cGMP-regulated phosphodiesterases (PDE2, PDE3) and cGMP-gated cation channels, among which PKGs might be the primary mediator. PKG1 isoform-specific activation of established substrates leads to reduction of cytosolic calcium concentration and/or decrease in the sensitivity of myofilaments to Ca2+ (Ca2+-desensitization), resulting in smooth muscle relaxation. In cardiac myocyte, PKG directly phosphorylates a member of the transient potential receptor canonical channel family, TRPC6, suppressing this nonselective ion channel's Ca2+ conductance, G-alpha-q agonist-induced NFAT activation, and myocyte hypertrophic responses. PKG also opens mitochondrial ATP-sensitive K+ (mitoKATP) channels and subsequent release of ROS triggers cardioprotection.

## Interactions and regulation (reference wiring, genes placed by orthology)
* AGTR1 group (AGTR1, EDNRA, ADRA1A, ADRA1B, ADRA1D, ADRA2A, ADRA2B, ADRA2C) activates GNAQ/GNA11 and GNA12/GNA13.
* AGTR1 group indirectly activates TRPC6.
* GNAQ/GNA11 activates PLCB2 group (PLCB2, PLCB3, PLCB1, PLCB4).
* PLCB2 group activates D-myo-Inositol 1,4,5-trisphosphate.
* D-myo-Inositol 1,4,5-trisphosphate activates ITPR1/ITPR2.
* GNA12/GNA13 indirectly activates RHOA.
* RHOA activates ROCK1/ROCK2.
* ROCK1/ROCK2 inhibits PPP1CA group (PPP1CA, PPP1CC, PPP1CB, PPP1R12A) by phosphorylation.
* PPP1CA group inhibits MYL9 by phosphorylation.
* PPP3CA group (PPP3CA, PPP3CC, PPP3CB, PPP3R2, PPP3R1) activates NFATC1 group (NFATC1, NFATC2, NFATC3, NFATC4) by dephosphorylation.
* NFATC1 group binds MEF2A/MEF2B/MEF2C and GATA4.
* NFATC1 group induces expression of NPPB and TRPC6.
* Calcium cation activates CALM1 group (CALM1, CALML4, CALM2, CALM3, 136118552 [CALM], 136119304 [CALM], 136129271 [CALM]).
* CALM1 group activates MYLK group (MYLK, MYLK4, MYLK2, MYLK3).
* MYLK group activates MYL9 by phosphorylation.
* NPPA activates NPR1.
* NPR1 activates 3',5'-Cyclic GMP.
* 3',5'-Cyclic GMP activates PRKG1/PRKG2, CNGA1/CNGB1 and PDE2A.
* 3',5'-Cyclic GMP inhibits PDE3A/PDE3B.
* PRKG1/PRKG2 activates SLC8A3/SLC8A1/SLC8A2, ATP1A2 group (ATP1A2, ATP1A1, ATP1A3, ATP1B3, ATP1B2, ATP1B1, ATP1B4, FXYD2, 136121093 [ATP1A]) and ATP2B4 group (ATP2B4, ATP2B2, ATP2B1, ATP2B3).
* PRKG1/PRKG2 indirectly activates PRKCE.
* PRKG1/PRKG2 activates KCNMA1 group (KCNMA1, KCNMB1, KCNMB2, KCNMB3, KCNMB4), RGS2, GTF2I, IRAG1, PLN, CREB1 group (CREB1, ATF2, ATF4, CREB3L4, CREB3L3, CREB3, CREB3L1, CREB3L2, CREB5, ATF6B), BAD, VASP, RAF1 and PPP1CA group by phosphorylation.
* PRKG1/PRKG2 inhibits TRPC6, CACNA1C group (CACNA1C, CACNA1D, CACNA1F, CACNA1S) and PLCB2 group by phosphorylation.
* RGS2 indirectly inhibits GNAQ/GNA11.
* KCNMA1 group inhibits CACNA1C group.
* IRAG1 inhibits ITPR1/ITPR2.
* PLN binds ATP2A2/ATP2A1/ATP2A3.
* PRKCE activates KCNJ8.
* RAF1 activates MAP2K1/MAP2K2 by phosphorylation.
* MAP2K1/MAP2K2 activates MAPK1/MAPK3 by phosphorylation.
* NPPB activates NPR1.
* NPPC activates NPR2.
* NPR2 activates 3',5'-Cyclic GMP.
* ADCY1 group (ADCY1, ADCY2, ADCY3, ADCY4, ADCY5, ADCY6, ADCY7, ADCY8, ADCY9) activates 3',5'-Cyclic AMP.
* Hydrogen peroxide indirectly activates PRKCE.
* PRKCE inhibits VDAC1 group (VDAC1, VDAC2, VDAC3, SLC25A31, SLC25A4, SLC25A5, SLC25A6, PPIF).
* INS activates INSR.
* INSR activates IRS1 group (IRS1, IRS2, IRS4, 136134682 [IRS3]).
* IRS1 group activates PIK3CG/PIK3R5/PIK3R6.
* PIK3CG/PIK3R5/PIK3R6 activates AKT1/AKT3/AKT2.
* AKT1/AKT3/AKT2 activates NOS3 by phosphorylation.
* NOS3 activates Nitric oxide.
* Nitric oxide activates GUCY1A1 group (GUCY1A1, GUCY1A2, GUCY1B1, 136137513 [GUCY1B]).
* GUCY1A1 group activates 3',5'-Cyclic GMP.
* KNG1 activates BDKRB2.
* BDKRB2 activates GNAI3/GNAI1/GNAI2.
* GNAI3/GNAI1/GNAI2 activates PIK3CG/PIK3R5/PIK3R6.
* Adenosine activates ADORA1.
* ADORA1 activates GNAI3/GNAI1/GNAI2.
* OPRD1 activates GNAI3/GNAI1/GNAI2.
* ADRB1/ADRB2 activates GNAI3/GNAI1/GNAI2.
* GNAI3/GNAI1/GNAI2 activates NOS3.

## Genes
* MYLK (136122179): myosin-light-chain kinase [K00907; EC 2.7.11.18]
* MYLK4 (136129716): myosin-light-chain kinase [K00907; EC 2.7.11.18]
* MYLK2 (136134955): myosin-light-chain kinase [K00907; EC 2.7.11.18]
* MYLK3 (136140661): myosin-light-chain kinase [K00907; EC 2.7.11.18]
* FXYD2 (136126782): sodium/potassium-transporting ATPase subunit gamma (FXYD domain-containing ion transport regulator 2) [K01538]
* ATP1A2 (136120407): sodium/potassium-transporting ATPase subunit alpha [K01539; EC 7.2.2.13]
* 136121093: sodium/potassium-transporting ATPase subunit alpha [K01539; EC 7.2.2.13]
* ATP1A1 (136134762): sodium/potassium-transporting ATPase subunit alpha [K01539; EC 7.2.2.13]
* ATP1A3 (136140434): sodium/potassium-transporting ATPase subunit alpha [K01539; EC 7.2.2.13]
* ATP1B3 (136122391): sodium/potassium-transporting ATPase subunit beta [K01540]
* ATP1B2 (136138239): sodium/potassium-transporting ATPase subunit beta [K01540]
* ATP1B1 (136139036): sodium/potassium-transporting ATPase subunit beta [K01540]
* ATP1B4 (136142533): sodium/potassium-transporting ATPase subunit beta [K01540]
* BAD (136126550): Bcl-2-antagonist of cell death [K02158]
* CALM1 (136117914): calmodulin [K02183]
* 136118552: calmodulin [K02183]
* CALML4 (136118664): calmodulin [K02183]
* 136119304: calmodulin [K02183]
* 136129271: calmodulin [K02183]
* CALM2 (136133470): calmodulin [K02183]
* CALM3 (136140392): calmodulin [K02183]
* GTF2I (136134462): transcription initiation factor TFII-I [K03121]
* KNG1 (136121916): (RefSeq) kininogen-1 isoform X1 [K03898]
* BDKRB2 (136118988): bradykinin receptor B2 [K03916]
* ADRA1A (136124083): adrenergic receptor alpha-1A [K04135]
* ADRA1B (136120192): adrenergic receptor alpha-1B [K04136]
* ADRA1D (136134560): adrenergic receptor alpha-1D [K04137]
* ADRA2A (136136250): adrenergic receptor alpha-2A [K04138]
* ADRA2B (136133884): adrenergic receptor alpha-2B [K04139]
* ADRA2C (136123559): adrenergic receptor alpha-2C [K04140]
* ADRB1 (136136155): adrenergic receptor beta-1 [K04141]
* ADRB2 (136120511): adrenergic receptor beta-2 [K04142]
* AGTR1 (136122485): angiotensin II receptor type 1 [K04166]
* EDNRA (136123070): endothelin receptor type A [K04197]
* OPRD1 (136139520): delta-type opioid receptor [K04213]
* ADORA1 (136125670): adenosine receptor A1 [K04265]
* GNA12 (136134480): guanine nucleotide-binding protein subunit alpha-12 [K04346]
* PPP3CA (136123619): serine/threonine-protein phosphatase 2B catalytic subunit [K04348; EC 3.1.3.16]
* PPP3CC (136124059): serine/threonine-protein phosphatase 2B catalytic subunit [K04348; EC 3.1.3.16]
* PPP3CB (136136626): serine/threonine-protein phosphatase 2B catalytic subunit [K04348; EC 3.1.3.16]
* RAF1 (136129277): RAF proto-oncogene serine/threonine-protein kinase [K04366; EC 2.7.11.1]
* MAP2K1 (136118026): mitogen-activated protein kinase kinase 1 [K04368; EC 2.7.12.2]
* MAP2K2 (136120576): mitogen-activated protein kinase kinase 2 [K04369; EC 2.7.12.2]
* MAPK1 (136133325): mitogen-activated protein kinase 1/3 [K04371; EC 2.7.11.24]
* MAPK3 (136134400): mitogen-activated protein kinase 1/3 [K04371; EC 2.7.11.24]
* ATF4 (136130502): cyclic AMP-dependent transcription factor ATF-4 [K04374]
* NFATC1 (136133300): nuclear factor of activated T-cells, cytoplasmic 1 [K04446]
* ATF2 (136125549): cyclic AMP-dependent transcription factor ATF-2 [K04450]
* MEF2C (136120557): MADS-box transcription enhancer factor 2C [K04454]
* AKT1 (136118632): RAC serine/threonine-protein kinase [K04456; EC 2.7.11.1]
* AKT3 (136136354): RAC serine/threonine-protein kinase [K04456; EC 2.7.11.1]
* AKT2 (136141045): RAC serine/threonine-protein kinase [K04456; EC 2.7.11.1]
* RHOA (136129266): Ras homolog gene family, member A [K04513]
* ROCK1 (136133249): Rho-associated protein kinase 1 [K04514; EC 2.7.11.39]
* INS (136126649): (RefSeq) insulin [K04526]
* INSR (136120993): insulin receptor [K04527; EC 2.7.10.1]
* GNAI3 (136123316): guanine nucleotide-binding protein G(i) subunit alpha [K04630]
* GNAI1 (136128094): guanine nucleotide-binding protein G(i) subunit alpha [K04630]
* GNAI2 (136129120): guanine nucleotide-binding protein G(i) subunit alpha [K04630]
* GNAQ (136124484): guanine nucleotide-binding protein G(q) subunit alpha [K04634]
* GNA11 (136120669): guanine nucleotide-binding protein subunit alpha-11 [K04635]
* GNA13 (136138524): guanine nucleotide-binding protein subunit alpha-13 [K04639]
* CACNA1C (136131486): voltage-dependent calcium channel L type alpha-1C [K04850]
* CACNA1D (136129269): voltage-dependent calcium channel L type alpha-1D [K04851]
* CACNA1F (136142725): voltage-dependent calcium channel L type alpha-1F [K04853]
* CACNA1S (136130405): voltage-dependent calcium channel L type alpha-1S [K04857]
* KCNMA1 (136136570): potassium large conductance calcium-activated channel subfamily M alpha member 1 [K04936]
* KCNMB1 (136121384): potassium large conductance calcium-activated channel subfamily M beta member 1 [K04937]
* KCNMB2 (136122464): potassium large conductance calcium-activated channel subfamily M beta member 2 [K04938]
* KCNMB3 (136121975): potassium large conductance calcium-activated channel subfamily M beta member 3 [K04939]
* KCNMB4 (136131129): potassium large conductance calcium-activated channel subfamily M beta member 4 [K04941]
* CNGA1 (136123419): cyclic nucleotide gated channel alpha 1 [K04948]
* CNGB1 (136140382): cyclic nucleotide gated channel beta 1 [K04952]
* ITPR1 (136130051): inositol 1,4,5-triphosphate receptor type 1 [K04958]
* ITPR2 (136130544): inositol 1,4,5-triphosphate receptor type 2 [K04959]
* TRPC6 (136126293): transient receptor potential cation channel subfamily C member 6 [K04969]
* KCNJ8 (136130845): potassium inwardly-rectifying channel subfamily J member 8 [K05001]
* SLC8A3 (136117898): solute carrier family 8 (sodium/calcium exchanger) [K05849]
* SLC8A1 (136133841): solute carrier family 8 (sodium/calcium exchanger) [K05849]
* SLC8A2 (136140430): solute carrier family 8 (sodium/calcium exchanger) [K05849]
* ATP2B4 (136122184): P-type Ca2+ transporter type 2B [K05850; EC 7.2.2.10]
* ATP2B2 (136128859): P-type Ca2+ transporter type 2B [K05850; EC 7.2.2.10]
* ATP2B1 (136130373): P-type Ca2+ transporter type 2B [K05850; EC 7.2.2.10]
* ATP2B3 (136142421): P-type Ca2+ transporter type 2B [K05850; EC 7.2.2.10]
* PLN (136132287): phospholamban [K05852]
* ATP2A2 (136132748): P-type Ca2+ transporter type 2A [K05853; EC 7.2.2.10]
* ATP2A1 (136134554): P-type Ca2+ transporter type 2A [K05853; EC 7.2.2.10]
* ATP2A3 (136139151): P-type Ca2+ transporter type 2A [K05853; EC 7.2.2.10]
* PLCB2 (136119099): phosphatidylinositol phospholipase C, beta [K05858; EC 3.1.4.11]
* PLCB3 (136127414): phosphatidylinositol phospholipase C, beta [K05858; EC 3.1.4.11]
* PLCB1 (136134846): phosphatidylinositol phospholipase C, beta [K05858; EC 3.1.4.11]
* PLCB4 (136135183): phosphatidylinositol phospholipase C, beta [K05858; EC 3.1.4.11]
* VDAC1 (136120933): voltage-dependent anion channel protein 1 [K05862]
* SLC25A31 (136123398): solute carrier family 25 (mitochondrial adenine nucleotide translocator), member 4/5/6/31 [K05863]
* SLC25A4 (136141682): solute carrier family 25 (mitochondrial adenine nucleotide translocator), member 4/5/6/31 [K05863]
* SLC25A5 (136142363): solute carrier family 25 (mitochondrial adenine nucleotide translocator), member 4/5/6/31 [K05863]
* SLC25A6 (136142756): solute carrier family 25 (mitochondrial adenine nucleotide translocator), member 4/5/6/31 [K05863]
* CREB1 (136125547): cyclic AMP-responsive element-binding protein 1 [K05870]
* PPP3R2 (136124698): serine/threonine-protein phosphatase 2B regulatory subunit [K06268]
* PPP3R1 (136133443): serine/threonine-protein phosphatase 2B regulatory subunit [K06268]
* PPP1CA (136127216): serine/threonine-protein phosphatase PP1 catalytic subunit [K06269; EC 3.1.3.16]
* PPP1CC (136132745): serine/threonine-protein phosphatase PP1 catalytic subunit [K06269; EC 3.1.3.16]
* PPP1CB (136133508): serine/threonine-protein phosphatase PP1 catalytic subunit [K06269; EC 3.1.3.16]
* PPP1R12A (136131111): protein phosphatase 1 regulatory subunit 12A [K06270]
* VASP (136140732): vasodilator-stimulated phosphoprotein [K06274]
* IRS2 (136137568): insulin receptor substrate 2 [K07187]
* PRKG1 (136136425): cGMP-dependent protein kinase 1 [K07376; EC 2.7.11.12]
* ADCY1 (136128092): adenylate cyclase 1 [K08041; EC 4.6.1.1]
* ADCY2 (136121362): adenylate cyclase 2 [K08042; EC 4.6.1.1]
* ADCY3 (136133971): adenylate cyclase 3 [K08043; EC 4.6.1.1]
* ADCY4 (136119154): adenylate cyclase 4 [K08044; EC 4.6.1.1]
* ADCY5 (136122921): adenylate cyclase 5 [K08045; EC 4.6.1.1]
* ADCY6 (136131503): adenylate cyclase 6 [K08046; EC 4.6.1.1]
* ADCY7 (136140403): adenylate cyclase 7 [K08047; EC 4.6.1.1]
* ADCY8 (136137279): adenylate cyclase 8 [K08048; EC 4.6.1.1]
* ADCY9 (136134798): adenylate cyclase 9 [K08049; EC 4.6.1.1]
* CREB5 (136128131): cyclic AMP-responsive element-binding protein 5 [K09047]
* CREB3L4 (136121119): cyclic AMP-responsive element-binding protein 3 [K09048]
* CREB3L3 (136121305): cyclic AMP-responsive element-binding protein 3 [K09048]
* CREB3 (136124848): cyclic AMP-responsive element-binding protein 3 [K09048]
* CREB3L1 (136126798): cyclic AMP-responsive element-binding protein 3 [K09048]
* CREB3L2 (136128143): cyclic AMP-responsive element-binding protein 3 [K09048]
* ATF6B (136128820): cyclic AMP-dependent transcription factor ATF-6 beta [K09049]
* GATA4 (136124309): GATA-binding protein 4 [K09183]
* MEF2A (136118122): MADS-box transcription enhancer factor 2A [K09260]
* MEF2B (136120840): MADS-box transcription enhancer factor 2B [K09261]
* PPIF (136135924): peptidyl-prolyl isomerase F (cyclophilin D) [K09565; EC 5.2.1.8]
* GUCY1A1 (136123570): guanylate cyclase soluble subunit alpha [K12318; EC 4.6.1.2]
* GUCY1A2 (136126720): guanylate cyclase soluble subunit alpha [K12318; EC 4.6.1.2]
* GUCY1B1 (136123959): guanylate cyclase soluble subunit beta [K12319; EC 4.6.1.2]
* 136137513: guanylate cyclase soluble subunit beta [K12319; EC 4.6.1.2]
* NPR1 (136119467): atrial natriuretic peptide receptor 1 [K12323; EC 4.6.1.2]
* NPR2 (136124668): atrial natriuretic peptide receptor 2 [K12324; EC 4.6.1.2]
* NPPA (136125313): (RefSeq) natriuretic peptides A [K12334]
* NPPB (136142760): (RefSeq) natriuretic peptides B [K12335]
* NPPC (136125804): (RefSeq) C-type natriuretic peptide [K12336]
* IRAG1 (136126435): inositol 1,4,5-triphosphate receptor-associated 1 [K12337]
* MYL9 (136135699): myosin regulatory light chain 9 [K12755]
* NOS3 (136127814): nitric-oxide synthase, endothelial [K13242; EC 1.14.13.39]
* PDE3B (136126524): cGMP-inhibited 3',5'-cyclic phosphodiesterase B [K13296; EC 3.1.4.17]
* PDE5A (136123088): cGMP-specific 3',5'-cyclic phosphodiesterase [K13762; EC 3.1.4.35]
* VDAC2 (136136173): voltage-dependent anion channel protein 2 [K15040]
* VDAC3 (136141850): voltage-dependent anion channel protein 3 [K15041]
* IRS1 (136125863): insulin receptor substrate 1 [K16172]
* NFATC2 (136135435): nuclear factor of activated T-cells, cytoplasmic 2 [K17332]
* NFATC3 (136140401): nuclear factor of activated T-cells, cytoplasmic 3 [K17333]
* NFATC4 (136119305): nuclear factor of activated T-cells, cytoplasmic 4 [K17334]
* ROCK2 (136133632): Rho-associated protein kinase 2 [K17388; EC 2.7.11.39]
* 136134682: insulin receptor substrate 3 [K17445]
* IRS4 (136143078): insulin receptor substrate 4 [K17446]
* PRKCE (136133908): novel protein kinase C epsilon type [K18050; EC 2.7.11.13]
* RGS2 (136120913): regulator of G-protein signaling 2 [K18154]
* PDE2A (136126799): cGMP-dependent 3',5'-cyclic phosphodiesterase [K18283; EC 3.1.4.17]
* PDE3A (136130605): cGMP-inhibited 3',5'-cyclic phosphodiesterase A [K19021; EC 3.1.4.17]
* PRKG2 (136123293): cGMP-dependent protein kinase 2 [K19477; EC 2.7.11.12]
* PIK3CG (136128028): phosphatidylinositol-4,5-bisphosphate 3-kinase catalytic subunit gamma [K21289; EC 2.7.1.153]
* PIK3R5 (136138092): phosphoinositide-3-kinase regulatory subunit 5/6 [K21290]
* PIK3R6 (136138457): phosphoinositide-3-kinase regulatory subunit 5/6 [K21290]
